L-glutamate biosynthesis via GLT pathway in Gigaspora rosea

Class: Amino-acid biosynthesis. Proteins placed by automatic annotation (unreviewed entries).

Sub-pathway: L-glutamate from 2-oxoglutarate and L-glutamine (NAD(+) route)
Step 1 of 1: glutamate synthase (NADH) (EC 1.4.1.14). Genes: C2G38_2097969 (A0A397UTN7)
  2 L-glutamate + NAD(+) = L-glutamine + 2-oxoglutarate + NADH + H(+) [RHEA:13753]
